Amino acid metabolism > biosynthesis > pyruvate family > alanine
Triticum aestivum, MapMan bin assignment (PLAZA 5.0)

Identifier: 4.1.3.1
Parent bin: Amino acid metabolism > biosynthesis > pyruvate family
Child terms with annotated genes: Amino acid metabolism > biosynthesis > pyruvate family > alanine > alanine aminotransferase (12)

Amino acid metabolism > biosynthesis > pyruvate family > alanine > alanine aminotransferase (12):
LOC123044204, LOC123052079, LOC123102318, LOC123103792, LOC123111103, LOC123112019, LOC123119500, LOC123121568, LOC123190806, LOC543047, TraesCS1D03G0200400, TraesCS5B03G0163300
